Phospholipid metabolism in Leucobacter luti

Class: Lipid metabolism. Proteins placed by automatic annotation (unreviewed entries).

Other members. Genes: EV139_1853 (A0A4Q7TTZ0), EDF62_0955 (A0A4R6S6V9)
